Phosphatidylethanolamine biosynthesis in Sphingobium fontiphilum

Class: Phospholipid metabolism. Proteins placed by automatic annotation (unreviewed entries).

Sub-pathway: phosphatidylethanolamine from CDP-diacylglycerol
Step 2 of 2: phosphatidylserine decarboxylase (EC 4.1.1.65). Genes: psd (GGR44_001209, A0A7W6DF07)
  a 1,2-diacyl-sn-glycero-3-phospho-L-serine + H(+) = a 1,2-diacyl-sn-glycero-3-phosphoethanolamine + CO2 [RHEA:20828]
